Protein lipoylation via endogenous pathway in Arthrobacter woluwensis

Class: Protein modification. Proteins placed by automatic annotation (unreviewed entries).

Sub-pathway: protein N(6)-(lipoyl)lysine from octanoyl-[acyl-carrier-protein]
Step 1 of 2: lipoyl(octanoyl) transferase (EC 2.3.1.181). Genes: lipB (SAMN04489745_2361, A0A1H4QRF1)
  octanoyl-[ACP] + L-lysyl-[protein] = N(6)-octanoyl-L-lysyl-[protein] + holo-[ACP] + H(+) [RHEA:17665]
Step 2 of 2: lipoyl synthase (EC 2.8.1.8). Genes: lipA (SAMN04489745_2362, A0A1H4T7E4)
  [[Fe-S] cluster scaffold protein carrying a second [4Fe-4S](2+) cluster] + N(6)-octanoyl-L-lysyl-[protein] + 2 oxidized [2Fe-2S]-[ferredoxin] + 2 S-adenosyl-L-methionine + 4 H(+) = [[Fe-S] cluster scaffold protein] + N(6)-[(R)-dihydrolipoyl]-L-lysyl-[protein] + 4 Fe(3+) + 2 hydrogen sulfide + 2 5'-deoxyadenosine + 2 L-methionine + 2 reduced [2Fe-2S]-[ferredoxin] [RHEA:16585]
